Terpenoid backbone biosynthesis in Jutongia hominis
Subsystem of 2763664.3 (emmamglass/ProbioticsAndWomensHealth), a genome-scale metabolic model of Jutongia hominis. It holds 10 reactions and 14 genes.
The model file names no subsystems; reactions are grouped by the subsystem or pathway that their identifiers have in BiGG, VMH, KEGG or MetaCyc, so a group may be only a fragment of its pathway.
Identifiers like rgn:RGna_17125 are KEGG genes, often of other species, which seem to stand in for this genome's matching genes.

1. 1-Deoxy-D-xylulose-5-phosphate isomeroreductase (rxn19646_c), EC 1.1.1.267
   2-C-methyl-D-erythritol4-phosphate + NADP ⇌ 1-deoxy-D-xylulose5-phosphate + NADPH + H+  (cytosol)
   Genes: rgn:RGna_17125 or psim:KR76_10670

2. Cdp-Me Kinase (rxn27525_c), EC 2.7.1.148
   4--cytidine5-diphospho-2-C-methyl-D-erythritol + ATP ⇌ 2-phospho-4--cytidine5-diphospho-2-C-methyl-D-erythritol + ADP + H+  (cytosol)
   Genes: ert:EUR_20280

3. 2-C-methyl-D-erythritol 2,4-cyclodiphosphate synthase (rxn28646_c), EC 4.6.1.12
   2-C-methyl-D-erythritol2-4-cyclodiphosphate + CMP → 2-phospho-4--cytidine5-diphospho-2-C-methyl-D-erythritol  (cytosol)
   Genes: rgn:RGna_01095

4. (E)-4-hydroxy-3-methylbut-2-en-1-yl-diphosphate:oxidized ferredoxin (rxn32619_c), EC 1.17.7.1
   2 H+ + 2-C-methyl-D-erythritol2-4-cyclodiphosphate + 2 Reducedferredoxin ⇌ H2O + 1-Hydroxy-2-methyl-2-butenyl 4-diphosphate + 2 Oxidizedferredoxin  (cytosol)
   Genes: rum:CK1_00490

5. (E)-4-hydroxy-3-methylbut-2-en-1-yl diphosphate reductase (rxn26481_c), EC 1.17.1.2
   1-Hydroxy-2-methyl-2-butenyl 4-diphosphate + NADH + H+ → DMAPP + H2O + NAD  (cytosol)
   Genes: sth:STH1670 or piv:NCTC13079_00754 or anr:Ana3638_16560

6. Isopentenylpyrophosphate Isomerase (rxn19936_c), EC 5.3.3.2
   Isopentenyldiphosphate ⇌ DMAPP  (cytosol)
   Genes: mrs:Murru_0019 or lge:C269_01430 or cagg:HYG79_05200

7. (E)-4-hydroxy-3-methylbut-2-en-1-yl diphosphate reductase (rxn19956_c), EC 1.17.1.2
   NADPH + H+ + 1-Hydroxy-2-methyl-2-butenyl 4-diphosphate → Isopentenyldiphosphate + H2O + NADP  (cytosol)
   Genes: sth:STH1670 or piv:NCTC13079_00754 or anr:Ana3638_16560

8. Heppp Synthase (rxn29019_c), EC 2.5.1.30
   Farnesyldiphosphate + 4 Isopentenyldiphosphate → all-trans-Heptaprenyl diphosphate + 4 PPi + 4 H+  (cytosol)
   Genes: anr:Ana3638_03935 or sth:STH903

9. Di-Trans,Poly-Cis-Decaprenyl-Diphosphate:Isopentenyl-Diphosphate (rxn32376_c), EC 2.5.1.31
   trans,trans,cis-Geranylgeranyl diphosphate + 7 Isopentenyldiphosphate → 7 PPi + 7 H+ + Bactoprenyl diphosphate  (cytosol)
   Genes: cpy:Cphy_2624

10. Geranyl-diphosphate:isopentenyl-diphosphate geranyltrans-transferase (rxn01466_c), EC 2.5.1.10
   Geranyldiphosphate + Isopentenyldiphosphate → PPi + H+ + Farnesyldiphosphate  (cytosol)

Genes: rgn:RGna_17125, psim:KR76_10670, sth:STH1670, piv:NCTC13079_00754, anr:Ana3638_16560, mrs:Murru_0019, lge:C269_01430, cagg:HYG79_05200, ert:EUR_20280, anr:Ana3638_03935, sth:STH903, cpy:Cphy_2624, rgn:RGna_01095, rum:CK1_00490